Oxidative phosphorylation - Brevibacterium sp. CS2
KEGG pathway bri00190
Organism: Brevibacterium sp. CS2 (Prokaryotes > Bacteria > Actinomycetota > Brevibacterium)
Derived from the reference map by orthology, which does not show that the pathway is active here.
Class: Metabolism > Energy metabolism

## Reactions
- Succinate + Quinone => Fumarate + Hydroquinone. Quinone + Succinate <=> Hydroquinone + Fumarate (R02164, EC 1.3.5.1). Catalysed by succinate dehydrogenase flavoprotein subunit: FDF13_00185; succinate dehydrogenase iron-sulfur subunit: FDF13_00190; succinate dehydrogenase cytochrome b subunit: sdhC (FDF13_00175); succinate dehydrogenase membrane anchor subunit: FDF13_00180.

## Other genes on the map
- FDF13_07810: NAD(P)/FAD-dependent oxidoreductase [K03885; EC 1.6.5.9]
- FDF13_10870: Rieske (2Fe-2S) protein [K03890; EC 7.1.1.8]
- FDF13_10865: ubiquinol-cytochrome c reductase cytochrome b subunit [K03891; EC 7.1.1.8]
- FDF13_10875: c-type cytochrome [K03889; EC 7.1.1.8]
- FDF13_11495: protoheme IX farnesyltransferase [K02257; EC 2.5.1.141]
- FDF13_10860: cytochrome c oxidase subunit 4 [K27109; EC 7.1.1.9]
- FDF13_10880: heme-copper oxidase subunit III [K02276; EC 7.1.1.9]
- ctaD (FDF13_09665): cytochrome c oxidase subunit I [K02274; EC 7.1.1.9]
- ctaD (FDF13_10855): cytochrome c oxidase subunit I [K02274; EC 7.1.1.9]
- coxB (FDF13_10850): cytochrome c oxidase subunit II [K02275; EC 7.1.1.9]
- FDF13_11475: heme A synthase [K02259; EC 1.17.99.9]
- FDF13_12500: cytochrome ubiquinol oxidase subunit I [K00425; EC 7.1.1.7]
- cydB (FDF13_12495): cytochrome d ubiquinol oxidase subunit II [K00426; EC 7.1.1.7]
- FDF13_09420: F0F1 ATP synthase subunit alpha [K02111; EC 7.1.2.2, 7.2.2.1]
- atpD (FDF13_09430): F0F1 ATP synthase subunit beta [K02112; EC 7.1.2.2, 7.2.2.1]
- FDF13_09425: F0F1 ATP synthase subunit gamma [K02115]
- FDF13_09415: F0F1 ATP synthase subunit delta [K02113]
- FDF13_09435: F0F1 ATP synthase subunit epsilon [K02114]
- atpB (FDF13_09400): F0F1 ATP synthase subunit A [K02108]
- FDF13_09410: F0F1 ATP synthase subunit B [K02109]
- atpE (FDF13_09405): ATP synthase F0 subunit C [K02110]
- FDF13_01020: inorganic diphosphatase [K01507; EC 3.6.1.1]
- FDF13_05875: RNA degradosome polyphosphate kinase [K00937; EC 2.7.4.1]
- ppk2 (FDF13_07825): polyphosphate kinase 2 [K22468; EC 2.7.4.34]
- ppk2 (FDF13_08850): polyphosphate kinase 2 [K22468; EC 2.7.4.34]

## Compounds on the reference map, across all species
H2O; ATP; NAD+; NADH; Oxygen; ADP; Orthophosphate; Diphosphate; Succinate; H+; Fumarate; Triphosphate

## Modules complete in this genome
- Succinate dehydrogenase, prokaryotes (M00149)
- Cytochrome bc1 complex respiratory unit (M00151)
- Cytochrome c oxidase, prokaryotes (M00155)
- F-type ATPase, prokaryotes and chloroplasts (M00157)
